CTP biosynthesis via de novo pathway in Paracidovorax wautersii

Class: Pyrimidine metabolism. Proteins placed by automatic annotation (unreviewed entries).

Sub-pathway: UDP from UMP (UMPK route)
Step 1 of 1: UMP kinase (EC 2.7.4.22). Genes: pyrH (SAMN04489711_109138, A0A1I2F6R3)
  UMP + ATP = UDP + ADP [RHEA:24400]

Sub-pathway: CTP from UDP
Step 2 of 2: CTP synthase (glutamine hydrolyzing) (EC 6.3.4.2). Genes: pyrG (SAMN04489711_10782, A0A1I2EG16)
  UTP + L-glutamine + ATP + H2O = CTP + L-glutamate + ADP + phosphate + 2 H(+) [RHEA:26426]
  UTP + NH4(+) + ATP = CTP + ADP + phosphate + 2 H(+) [RHEA:16597]
  L-glutamine + H2O = L-glutamate + NH4(+) [RHEA:15889]
